Pathway: D-Amino acid metabolism - Mycolicibacterium smegmatis MC2 155
KEGG pathway msb00470
Organism: Mycolicibacterium smegmatis MC2 155 (Prokaryotes > Bacteria > Actinomycetota > Mycolicibacterium)
Projected from a reference pathway through KEGG orthologs, so not all of it need apply to this organism.
Class: Metabolism > Metabolism of other amino acids

Reactions:
2,5-Dioxopentanoate => 2-Oxoglutarate. 2,5-Dioxopentanoate + NADP+ + H2O <=> 2-Oxoglutarate + NADPH + H+ (R00264, EC 1.2.1.26). Catalysed by 2,5-dioxopentanoate dehydrogenase: LJ00_30335.
D-Arginine => D-Ornithine. D-Arginine + H2O <=> D-Ornithine + Urea (R02458, EC 3.5.3.10). Catalysed by guanidinobutyrase / D-arginase: LJ00_05325, LJ00_21660, LJ00_22065.
L-Alanine <=> D-Alanine (R00401, EC 5.1.1.1). Catalysed by alanine racemase: LJ00_07865.
D-Alanine => D-Alanyl-D-alanine. ATP + 2 D-Alanine <=> ADP + Orthophosphate + D-Alanyl-D-alanine (R01150, EC 6.3.2.4). Catalysed by D-alanine-D-alanine ligase: LJ00_11910.
D-Glutamine => D-Glutamate. D-Glutamine + H2O <=> D-Glutamate + Ammonia (R01579, EC 3.5.1.2). Catalysed by glutaminase: LJ00_18970; phosphoribosylformylglycinamidine synthase subunit PurQ / glutaminase: LJ00_28835.
D-Glutamate => UDP-N-acetylmuramoyl-L-alanyl-D-glutamate. ATP + UDP-N-acetylmuramoyl-L-alanine + D-Glutamate <=> ADP + Orthophosphate + UDP-N-acetylmuramoyl-L-alanyl-D-glutamate (R02783, EC 6.3.2.9). Catalysed by UDP-N-acetylmuramoylalanine--D-glutamate ligase: murD (LJ00_20965).
L-Glutamate <=> D-Glutamate (R00260, EC 5.1.1.3). Catalysed by glutamate racemase: LJ00_24245.
D-Phenylalanine => Phenylpyruvate. D-Phenylalanine + H2O + Quinone <=> Phenylpyruvate + Ammonia + Hydroquinone (R01374, EC 1.4.5.1). Catalysed by D-amino-acid dehydrogenase: LJ00_05610, LJ00_31100.
LL-2,6-Diaminoheptanedioate <=> meso-2,6-Diaminoheptanedioate (R02735, EC 5.1.1.7). Catalysed by diaminopimelate epimerase: LJ00_13600.
meso-2,6-Diaminoheptanedioate => L-Lysine. meso-2,6-Diaminoheptanedioate <=> L-Lysine + CO2 (R00451, EC 4.1.1.20). Catalysed by diaminopimelate decarboxylase: LJ00_24515, LJ00_30640.
